# Thiamine metabolism - Candidatus Melainabacteria bacterium MEL.A1
KEGG pathway mbf00730
Organism: Candidatus Melainabacteria bacterium MEL.A1 (Prokaryotes > Bacteria > Melainabacteria > unclassified Melainabacteria)
Genes are placed on KEGG's reference pathway by orthology. The organism may not use every step.
Class: Metabolism > Metabolism of cofactors and vitamins

## Reactions
L-Tyrosine => Iminoglycine. L-Tyrosine + S-Adenosyl-L-methionine + Reduced acceptor <=> Iminoglycine + 4-Cresol + 5'-Deoxyadenosine + L-Methionine + Acceptor (R10246, EC 4.1.99.19). Catalysed by 2-iminoacetate synthase: BHV42_00540.
Thiamin monophosphate => Thiamin diphosphate. ATP + Thiamin monophosphate <=> ADP + Thiamin diphosphate (R00617, EC 2.7.4.16). Catalysed by thiamine-monophosphate kinase: BHV42_04305.
Thiamin monophosphate => Thiamine. Thiamin monophosphate + H2O <=> Thiamine + Orthophosphate (R02135, EC 3.1.3.100). Catalysed by ribosome biogenesis GTPase / thiamine phosphate phosphatase: BHV42_03465.
Thiamin diphosphate => Thiamin monophosphate. Thiamin diphosphate + H2O <=> Thiamin monophosphate + Orthophosphate (R00615, EC 3.6.1.-). Catalysed by ribosome biogenesis GTPase / thiamine phosphate phosphatase: BHV42_03465.
Thiamin diphosphate => Thiamin triphosphate. Thiamin diphosphate + ADP <=> Thiamin triphosphate + AMP (R11319, EC 2.7.4.3). Catalysed by adenylate kinase: BHV42_07940.
D-Glyceraldehyde 3-phosphate + Pyruvate => 1-Deoxy-D-xylulose 5-phosphate. Pyruvate + D-Glyceraldehyde 3-phosphate <=> 1-Deoxy-D-xylulose 5-phosphate + CO2 (R05636, EC 2.2.1.7). Catalysed by 1-deoxy-D-xylulose-5-phosphate synthase: BHV42_08555.
[Enzyme]-cysteine + L-Cysteine => [Enzyme]-S-sulfanylcysteine. [Enzyme]-cysteine + L-Cysteine <=> [Enzyme]-S-sulfanylcysteine + L-Alanine (R07460, EC 2.8.1.7). Catalysed by cysteine desulfurase: BHV42_00730.
